Type III secretion system in Leptospira biflexa strain Patoc 1 Ames

Genome GCF_000017605.1 (Spirochaetota); 6 of 37 orthologous groups present.

- MltE, Lytic murein transglycosylase or regulatory protein (may contain LysM/invasin domain), includes type III secretion system proteins IagB/IpgF/YsaH (COG0741): LBF_RS04240 (WP_012476167.1, 221 aa), LBF_RS05130 (WP_012388049.1, 755 aa), LBF_RS17315 (WP_012476522.1, 211 aa)
- SctL, Flagellar biosynthesis/Type III secretion system stator protein FliH/YscL/OrgB/HrpE, SctL family (COG1317): LBF_RS14475 (WP_012389873.1, 307 aa)
- SctN, Flagellar biosynthesis/Type III secretion system ATPase FliI/YscN/InvC/EscN, SctN family (COG1157): LBF_RS04690 (WP_012387962.1, 454 aa)
- SctQ, Flagellar biosynthesis/Type III secretion system protein FliN/YscQ/SpaO/HrcQ, SctQ family (COG1886): LBF_RS07895 (WP_012388584.1, 172 aa), LBF_RS12580 (WP_012389494.1, 356 aa)
- YlqH, Type III secretion system substrate exporter, FlhB-like (COG2257): LBF_RS08240 (WP_012388652.1, 86 aa)
- YopM, Type III secretion system effector YopM, contains leucine-rich repeats (COG4886): LBF_RS11305 (WP_012389249.1, 209 aa)
Not found in this genome: FlgN (COG3418), LcrH (COG6021), LcrQ (COG6030), SctA (COG6009), SctB (COG6010), SctD (COG6011), SctE (COG5613), SctF (COG6012), SctG (COG3126), SctI (COG6013), SctJ (COG4669), SctK (COG6014), SctO (COG6015), SctP (COG6016), SctR (COG4790), SctS (COG4794), SctT (COG4791), SctU (COG4792), SctV (COG4789), SctW (COG6017), SycN (COG6023), TyeA (COG6024), YopE (COG6025), YopH (COG5599), YopP (COG6026), YopR (COG6028), YopT (COG6029), YscB (COG6020), YscE (COG6019), YscG (COG6018), YscX (COG6022)
